Organism: Candidatus Hodgkinia cicadicola MAGCAS, genome GCA_002762255.1 (Alphaproteobacteria); 1 of 6 orthologous groups of one pathway present.

- SuhB, Archaeal fructose-1,6-bisphosphatase (COG0483; EC 3.1.3.11): MAGCAS_41 (PIM95130.1, 264 aa)
Not found in this genome: PpsA (COG0574), PckA (COG1866), PckG (COG1274), Fbp (COG0158), FbpC (COG3855)

Pathway or system: Gluconeogenesis.
